Organism: Pisum sativum
Source: MapMan bin assignment (PLAZA 5.0)

Genes assigned to this bin (2):
- Psat5g084000
- Psat2g181040

MapMan bin: Coenzyme metabolism > chlorophyll metabolism > chlorophyll catabolism > PAO-phyllobilin pathway > magnesium dechelatase (SGR)
Identifier: 7.13.2.5.1
Parent bin: Coenzyme metabolism > chlorophyll metabolism > chlorophyll catabolism > PAO-phyllobilin pathway
